Organism: Caldibacillus thermoamylovorans. Proteins placed by automatic annotation (unreviewed entries).

Member: acyl phosphate:glycerol-3-phosphate acyltransferase (EC 2.3.1.275). Genes: plsY (BT1A1_1754, A0A090IU36)
  an acyl phosphate + sn-glycerol 3-phosphate = a 1-acyl-sn-glycero-3-phosphate + phosphate [RHEA:34075]
Member: phosphate acyltransferase (EC 2.3.1.274). Genes: plsX (BT1A1_1529, A0A090IY89)
  a fatty acyl-[ACP] + phosphate = an acyl phosphate + holo-[ACP] [RHEA:42292]

Pathway: phospholipid metabolism (lipid metabolism) in Caldibacillus thermoamylovorans.
